Gemmobacter-aquarius (paromita98/RECONSTRUCTION-OF-GENOME-SCALE-METABOLIC-MODEL): betaxanthin biosynthesis (via dopamine)
Organism: Paragemmobacter aquarius
6 reactions.

reaction | equation | compartment | EC | gene rule | PMID
rxn00484_c0: L-Tryptophan decarboxy-lyase | H+ + L-Tryptophan → CO2 + Tryptamine | cytosol | 4.1.1.28, 4.1.1.26, 4.1.1.27 | - | -
rxn00497_c0: L-phenylalanine carboxy-lyase (phenylethylamine-forming) | H+ + L-Phenylalanine → CO2 + Phenethylamine | cytosol | 4.1.1.28, 4.1.1.26, 4.1.1.27 | - | -
rxn00529_c0: L-tyrosine carboxy-lyase (tyramine-forming) | H+ + L-Tyrosine → CO2 + Tyramine | cytosol | 4.1.1.28, 4.1.1.26, 4.1.1.27 | - | -
rxn01499_c0: 3,4-Dihydroxy-L-phenylalanine carboxy-lyase | H+ + L-Dopa → CO2 + Dopamine | cytosol | 4.1.1.28, 4.1.1.26, 4.1.1.27 | - | -
rxn01948_c0: 5-Hydroxy-L-tryptophan decarboxy-lyase | H+ + 5-Hydroxy-L-tryptophan → CO2 + Serotonin | cytosol | 4.1.1.28, 4.1.1.26, 4.1.1.27 | - | -
rxn03360_c0: 5-Hydroxykynurenamine decarboxy-lyase | H+ + 5-Hydroxykynurenine → CO2 + 5-Hydroxykynurenamine | cytosol | 4.1.1.28, 4.1.1.26, 4.1.1.27 | - | -